Organism: Rattus norvegicus (translated from human by orthology)

Regulation collected from pathway and interaction resources:
1. Foxp3 regulates transcription of [this gene product] [HTRIdb; PMID 20554955]

Target: Tmem245
Identifier: A0A8I6AGG4